Organism: Brasilonema sennae CENA114, genome GCF_006968745.1 (Cyanobacteriota); 3 of 4 orthologous groups of one pathway present.

- FhaC, Two-partner (type Vb) secretion system  protein, HlyB/FhaC/ShlB/HecB family (COG2831): DP114_RS00350 (WP_169267587.1, 577 aa), DP114_RS11770 (WP_169266694.1, 626 aa), DP114_RS19070 (WP_171976865.1, 585 aa), DP114_RS20250 (WP_171976965.1, 589 aa)
- TamB, Autotransporter translocation and assembly protein TamB (COG2911): DP114_RS14350 (WP_171976412.1, 1942 aa), DP114_RS18610 (WP_171976808.1, 1962 aa)
- Hia, Type Vc autotransporter adhesin, Ata/Hia family (COG5295): DP114_RS23060 (WP_172195267.1, 598 aa)
Not found in this genome: EstA (COG5571)

Pathway or system: Type V secretion system.
